Modulation of host responses by IFN-stimulated genes

Organism: Danio rerio
Source: Reactome R-DRE-9909505

Inferred computationally, by protein orthology, from the curated human pathway; names of forms and residue numbers follow that pathway's proteins.

Evidence (PubMed): 31434731, 37187533, 18057259, 36793726, 31455651

Parent pathway: Interferon Signaling

Steps:

Step 1. IFI6 binds BiP
Inputs: 2 Homologues of IFI6 + ATF6:BiP, PERK:BiP
Outputs: IFI6:HSPA5:ATF6, IFI6:HSPA5:EIF2AK3
Compartment: endoplasmic reticulum membrane
Where:
  Homologues of IFI6 = any of ifi27.8, ifi27.6, ifi27.4, ifi27.2, ifi27.1
  ATF6:BiP, PERK:BiP = any of ATF6:HSPA5, EIF2AK3:HSPA5
  ATF6:HSPA5 = complex of ATF6 {glycosylated residue at 472, glycosylated residue at 584, glycosylated residue at 643}, HSPA5
  EIF2AK3:HSPA5 = complex of HSPA5, EIF2AK3 homologue B8JI14
  IFI6:HSPA5:ATF6, IFI6:HSPA5:EIF2AK3 = any of IFI6:HSPA5:ATF6, IFI6:HSPA5:EIF2AK3
  IFI6:HSPA5:ATF6 = complex of Homologues of IFI6, ATF6:HSPA5
  IFI6:HSPA5:EIF2AK3 = complex of Homologues of IFI6, EIF2AK3:HSPA5
Evidence (PubMed): 33059972, 35717249, 30224801, 28286085, 36376289

Genes (8): B8JI14, atf6, hspa5, ifi27.1, ifi27.2, ifi27.4, ifi27.6, ifi27.8